MapMan bin: Cell cycle organisation > organelle division > plastid division > peptidoglycan system > UDP-N-acetylmuramic acid pentapeptide formation > enzyme MurD
Species: Solanum tuberosum
Database: MapMan bin assignment (PLAZA 5.0)
Identifier: 13.6.1.8.2.2
Parent bin: Cell cycle organisation > organelle division > plastid division > peptidoglycan system > UDP-N-acetylmuramic acid pentapeptide formation

Genes assigned to this bin (1):
- LOC102582193 (UDP-N-acetylmuramoylalanine--D-glutamate ligase-like)
